(R)-pantothenate biosynthesis in Pedobacter aquae

Class: Cofactor biosynthesis. Proteins placed by automatic annotation (unreviewed entries).

Sub-pathway: (R)-pantoate from 3-methyl-2-oxobutanoate
Step 1 of 2: 3-methyl-2-oxobutanoate hydroxymethyltransferase (EC 2.1.2.11). Genes: panB (FYC62_09820, A0A5C0VIK5)
  (6R)-5,10-methylene-5,6,7,8-tetrahydrofolate + 3-methyl-2-oxobutanoate + H2O = 2-dehydropantoate + (6S)-5,6,7,8-tetrahydrofolate [RHEA:11824]

Sub-pathway: beta-alanine from L-aspartate
Step 1 of 1: aspartate 1-decarboxylase (EC 4.1.1.11). Genes: panD (FYC62_14310, A0A5C0VLY9)
  L-aspartate + H(+) = beta-alanine + CO2 [RHEA:19497]

Sub-pathway: (R)-pantothenate from (R)-pantoate and beta-alanine
Step 1 of 1: pantoate--beta-alanine ligase (AMP-forming) (EC 6.3.2.1). Genes: panC (FYC62_14305, A0A5C0VLC1)
  (R)-pantoate + beta-alanine + ATP = (R)-pantothenate + AMP + diphosphate + H(+) [RHEA:10912]
